Glutathione biosynthesis in Nitrosomonas cryotolerans ATCC 49181

Class: Sulfur metabolism. Proteins placed by automatic annotation (unreviewed entries).

Sub-pathway: glutathione from L-cysteine and L-glutamate
Step 2 of 2: glutathione synthase (EC 6.3.2.3). Genes: gshB (SAMN02743940_1696, A0A1N6IBK0)
  gamma-L-glutamyl-L-cysteine + glycine + ATP = glutathione + ADP + phosphate + H(+) [RHEA:13557]
